KBase model GCF_000328565.1: Folate biosynthesis
Organism: Mycobacterium sp. JS623
13 reactions and 10 genes.
The model file names no subsystems; reactions are grouped by the subsystem or pathway that their identifiers have in BiGG, VMH, KEGG or MetaCyc, so a group may be only a fragment of its pathway.

- L-Glutamine + Chorismate <=> L-Glutamate + ADC in the cytosol. chorismate:L-glutamine aminotransferase (EC 2.6.1.85), encoded by MYCSM_RS00110 or MYCSM_RS00110 or MYCSM_RS25125. KEGG R01716.
- ATP + L-Glutamate + Dihydropteroate => ADP + Phosphate + H+ + Dihydrofolate in the cytosol. 7,8-dihydropteroate:L-glutamate ligase (ADP-forming) (EC 6.3.2.12, 6.3.2.17), encoded by MYCSM_RS20300. KEGG R02237.
- ATP + L-Glutamate + Tetrahydrofolate => ADP + Phosphate + H+ + THF-L-glutamate in the cytosol. Tetrahydrofolate:L-glutamate gamma-ligase (ADP-forming) (EC 6.3.2.17), encoded by MYCSM_RS20300. KEGG R00942.
- ADC => Pyruvate + H+ + ABEE in the cytosol. 4-amino-4-deoxychorismate pyruvate-lyase (EC 4.1.3.38), encoded by MYCSM_RS27120. KEGG R05553.
- ABEE + 2-Amino-4-hydroxy-6-hydroxymethyl-7-8-dihydropteridinediphosphate => PPi + H+ + Dihydropteroate in the cytosol. 2-amino-4-hydroxy-6-hydroxymethyl-7,8-dihydropteridine-diphosphate:4-aminobenzoate 2-amino-4-hydroxydihydropteridine-6-methenyltransferase (EC 2.5.1.15), encoded by MYCSM_RS28585. KEGG R03067.
- ABEE + 6-hydroxymethyl dihydropterin <=> H2O + Dihydropteroate in the cytosol. 2-amino-4-hydroxy-6-hydroxymethyl-7,8-dihydropteridine:4-aminobenzoate 2-amino-4-hydroxydihydropteridine-6-methenyltransferase (EC 2.5.1.15), encoded by MYCSM_RS28585. KEGG R03066.
- H2O + GTP => Formamidopyrimidine nucleoside triphosphate in the cytosol. GTP 8,9-hydrolase (EC 3.5.4.16), encoded by MYCSM_RS28590. KEGG R00428.
- H2O + Formamidopyrimidine nucleoside triphosphate <=> Formate + H+ + 2,5-Diaminopyrimidine nucleoside triphosphate in the cytosol. formamidopyrimidine nucleoside triphosphate amidohydrolase (EC 3.5.4.16), encoded by MYCSM_RS28590. KEGG R05046.
- 2,5-Diaminopyrimidine nucleoside triphosphate <=> 2,5-Diamino-6-(5'-triphosphoryl-3',4'-trihydroxy-2'-oxopentyl)- amino-4-oxopyrimidine in the cytosol. 2,5-Diaminopyrimidine nucleoside triphosphate mutase (EC 3.5.4.16), encoded by MYCSM_RS28590. KEGG R05048.
- 2,5-Diamino-6-(5'-triphosphoryl-3',4'-trihydroxy-2'-oxopentyl)- amino-4-oxopyrimidine => H2O + 7,8-Dihydroneopterin 3'-triphosphate in the cytosol. 2-Amino-4-hydroxy-6-(erythro-1,2,3-trihydroxypropyl) dihydropteridine triphosphate hydrolase (EC 3.5.4.16), encoded by MYCSM_RS28590. KEGG R04639.
- 3 H2O + 7,8-Dihydroneopterin 3'-triphosphate => 3 Phosphate + 3 H+ + Dihydroneopterin in the cytosol. 2-Amino-4-hydroxy-6-(erythro-1,2,3-trihydroxypropyl) dihydropteridine triphosphate phosphohydrolase (alkaline optimum) (EC 3.1.3.1), encoded by MYCSM_RS29855 and MYCSM_RS33030. KEGG R04620.
- Dihydroneopterin <=> Glycolaldehyde + 6-hydroxymethyl dihydropterin in the cytosol. 2-amino-4-hydroxy-6-(D-erythro-1,2,3-trihydroxypropyl)-7,8-dihydropteridine glycolaldehyde-lyase (EC 4.1.2.25), encoded by MYCSM_RS28580. KEGG R03504.
- ATP + 6-hydroxymethyl dihydropterin <=> AMP + H+ + 2-Amino-4-hydroxy-6-hydroxymethyl-7-8-dihydropteridinediphosphate in the cytosol. ATP:2-amino-4-hydroxy-6-hydroxymethyl-7,8-dihydropteridine 6'-pyrophosphotransferase (EC 2.7.6.3), encoded by MYCSM_RS28575. KEGG R03503.